Organism: Setaria italica
Source: MapMan bin assignment (PLAZA 5.0)

Genes assigned to this bin (3):
- Seita.2G371500
- Seita.5G129000
- Seita.6G107900

MapMan bin: Protein biosynthesis > aminoacyl-tRNA synthetase activities > threonine-tRNA ligase
Identifier: 17.2.19
Parent bin: Protein biosynthesis > aminoacyl-tRNA synthetase activities
